Organism: Rattus norvegicus (translated from human by orthology)

Regulation collected from pathway and interaction resources:
Binding partners, no direction known: A0JPM8 [HINT, HuRI, IntAct; PMID 33961781, 32296183]; A6KCZ8 [HINT, HPRD, HuRI, IntAct, SPIKE; PMID 20562864, 33961781, 16189514, 31515488, 32296183, 17145710]; App [HINT, InnateDB; PMID 21244100, 21832049]

Target: Prr14
Identifier: A0A8I6ACP9